# Fructose and mannose metabolism - Geobacter pickeringii
KEGG pathway gpi00051
Organism: Geobacter pickeringii (Prokaryotes > Bacteria > Thermodesulfobacteriota > Geobacter)
Derived from the reference map by orthology, which does not show that the pathway is active here.
Class: Metabolism > Carbohydrate metabolism

## GDP-Man biosynthesis, Fru-6P => GDP-Man (module M01000, complete in this genome)
(1) D-Fructose 6-phosphate <=> D-Mannose 6-phosphate. D-Mannose 6-phosphate <=> D-Fructose 6-phosphate (R00772, EC 5.3.1.8). Catalysed by mannose-6-phosphate isomerase: GPICK_11730.
(2) D-Mannose 6-phosphate <=> D-Mannose 1-phosphate (R01818, EC 5.4.2.8). Catalysed by mannose-1-phosphate guanylyltransferase / phosphomannomutase: GPICK_14565.
(3) D-Mannose 1-phosphate => GDP-mannose. GTP + D-Mannose 1-phosphate <=> Diphosphate + GDP-mannose (R00885, EC 2.7.7.13). Catalysed by mannose-1-phosphate guanylyltransferase: GPICK_11650; mannose-1-phosphate guanylyltransferase / phosphomannomutase: GPICK_14565.

## GDP-L-Fuc biosynthesis, GDP-Man => GDP-L-Fuc (module M01016, complete in this genome)
(1) GDP-mannose => GDP-4-dehydro-6-deoxy-D-mannose. GDP-mannose <=> GDP-4-dehydro-6-deoxy-D-mannose + H2O (R00888, EC 4.2.1.47). Catalysed by GDPmannose 4,6-dehydratase: GPICK_10405, GPICK_13225, GPICK_13285.
(2) GDP-4-dehydro-6-deoxy-D-mannose => GDP-L-fucose. GDP-L-fucose + NADP+ <=> GDP-4-dehydro-6-deoxy-D-mannose + NADPH + H+ (R05692, EC 1.1.1.271). Catalysed by GDP-L-fucose synthase: GPICK_13280.

## Further reactions
- D-Fructose 6-phosphate => D-Fructose 1,6-bisphosphate. ATP + D-Fructose 6-phosphate <=> ADP + D-Fructose 1,6-bisphosphate (R00756, EC 2.7.1.11). Catalysed by 6-phosphofructokinase 1: GPICK_05375; ATP-dependent phosphofructokinase / diphosphate-dependent phosphofructokinase: GPICK_08095.
- D-Fructose 1,6-bisphosphate => D-Fructose 6-phosphate. D-Fructose 1,6-bisphosphate + H2O <=> D-Fructose 6-phosphate + Orthophosphate (R00762, EC 3.1.3.11). Catalysed by fructose-1,6-bisphosphatase I: GPICK_07360.
- D-Fructose 6-phosphate <=> D-Fructose 1,6-bisphosphate. Diphosphate + D-Fructose 6-phosphate <=> Orthophosphate + D-Fructose 1,6-bisphosphate (R00764, EC 2.7.1.90). Catalysed by ATP-dependent phosphofructokinase / diphosphate-dependent phosphofructokinase: GPICK_08095.
- D-Fructose 1,6-bisphosphate <=> D-Glyceraldehyde 3-phosphate. D-Fructose 1,6-bisphosphate <=> Glycerone phosphate + D-Glyceraldehyde 3-phosphate (R01068, EC 4.1.2.13). Catalysed by fructose-bisphosphate aldolase, class II: GPICK_09895, GPICK_10640.
- D-Glyceraldehyde 3-phosphate <=> Glycerone phosphate (R01015, EC 5.3.1.1). Catalysed by triosephosphate isomerase (TIM): tpiA (GPICK_08425).
- D-Fructose 1-phosphate <=> Glycerone phosphate + D-Glyceraldehyde (R02568, EC 4.1.2.13). Catalysed by fructose-bisphosphate aldolase, class II: GPICK_09895, GPICK_10640.
- D-Mannose => D-Mannose 6-phosphate. Protein N(pi)-phospho-L-histidine + D-Mannose <=> Protein histidine + D-Mannose 6-phosphate (R02630, EC 2.7.1.191). Catalysed by mannose PTS system EIIA component: GPICK_06190.
- D-Allose 6-phosphate <=> D-Allulose 6-phosphate (R09030, EC 5.3.1.6). Catalysed by ribose 5-phosphate isomerase B: GPICK_07950.

## Modules complete in this genome
- GDP-L-Fuc biosynthesis, GDP-Man => GDP-L-Fuc (M01016)
- GDP-Man biosynthesis, Fru-6P => GDP-Man (M01000)
